Biosynthesis of unsaturated fatty acids - Candidatus Comchoanobacter bicostacola
KEGG pathway gbac01040
Organism: Candidatus Comchoanobacter bicostacola (Prokaryotes > Bacteria > other Gammaproteobacteria > Comchoanobacter)
Genes are placed on KEGG's reference pathway by orthology. The organism may not use every step.
Class: Metabolism > Lipid metabolism

Reactions:
* Stearoyl-CoA => Oleoyl-CoA. Stearoyl-CoA + 2 Ferrocytochrome b5 + Oxygen + 2 H+ <=> Oleoyl-CoA + 2 Ferricytochrome b5 + 2 H2O (R02222, EC 1.14.19.1). Catalysed by stearoyl-CoA desaturase (Delta-9 desaturase): MMH89_00375.
* Palmitoyl-CoA => Palmitoleoyl-CoA. Palmitoyl-CoA + 2 Ferrocytochrome b5 + Oxygen + 2 H+ <=> Palmitoleoyl-CoA + 2 Ferricytochrome b5 + 2 H2O (R12173, EC 1.14.19.1). Catalysed by stearoyl-CoA desaturase (Delta-9 desaturase): MMH89_00375.
